growth hormone signaling pathway
Canis lupus familiaris, Rat Genome Database Pathway Ontology annotations

The growth hormone signaling pathway is an important regulator of postnatal development. However, despite many years of research, the molecular mechanisms underlying its many actions are incompletely understood. It is believed that its actions involve direct and indirect routes. An example of the latter is the role the pathway plays in stimulating the production of insulin-like growth factor.

Identifier: PW:0000562
Parent terms: is a peptide and protein hormone signaling pathway
Evidence codes: ISO sequence orthology

Genes annotated directly (2):
- JAK2 (Janus kinase 2): ISO PMID:11064147
- GHR (growth hormone receptor): ISO PMID:11064147
